Presynaptic nicotinic acetylcholine receptors

Organism: Xenopus tropicalis
Source: Reactome R-XTR-622323; GO: chemical synaptic transmission (GO:0007268)

Inferred computationally, by protein orthology, from the curated human pathway; names of forms and residue numbers follow that pathway's proteins.

References, PMID: 9023878

Part of: Acetylcholine binding and downstream events
Child pathways:
- Highly calcium permeable nicotinic acetylcholine receptors
- Highly sodium permeable postsynaptic acetylcholine nicotinic receptors

Participating genes (sub-pathways included) (10): A0A6I8PUN8, chrna1, chrna4, chrna5, chrna6, chrnb2, chrnb3, chrnb4, chrnd, chrng